Lipoprotein biosynthesis (signal peptide cleavage) in Spiroplasma turonicum

Class: Protein modification. Proteins placed by automatic annotation (unreviewed entries).

Other members. Genes: lsp (STURON_00249, A0A0K1P5D5)
